Organism: Allomuricauda ruestringensis DSM 13258. Proteins placed by automatic annotation (unreviewed entries).

Other members. Genes: efp (Murru_3106, G2PL70)

Pathway: polypeptide chain elongation (protein biosynthesis) in Allomuricauda ruestringensis DSM 13258.
